MapMan bin: RNA processing > pre-mRNA splicing > U2-type-intron-specific major spliceosome > U2 small nuclear ribonucleoprotein particle (snRNP) > pre-mRNA splicing factor (SF1)
Species: Amborella trichopoda
Database: MapMan bin assignment (PLAZA 5.0)
Identifier: 16.2.1.2.9
Parent bin: RNA processing > pre-mRNA splicing > U2-type-intron-specific major spliceosome > U2 small nuclear ribonucleoprotein particle (snRNP)

Genes assigned to this bin (2):
- ATR0680G259
- ATR1120G029
